# COL13A1
Organism: Bos taurus

Receptors in cell-cell communication lists:
- ITGA11: listed by ConnectomeDB2025; inferred from the human pair; PMID 33306155
- ITGB1 (Integrin beta-1): listed by ConnectomeDB2025; inferred from the human pair; PMID 33306155